Squalene and cholesterol synthesis in Clostridium saccharoperbutylacetonicum N1 4 HMT
Subsystem of AGORA2 Clostridium saccharoperbutylacetonicum N1 4 HMT, a genome-scale metabolic model of Clostridium saccharoperbutylacetonicum N1 4 HMT, version 2.01. It holds 3 reactions and 7 genes.

1. Hydroxymethylglutaryl CoA synthase, EC 2.3.3.10
   CoA + H+ + Hydroxymethylglutaryl-CoA <-> Acetoacetyl-CoA + Acetyl-CoA + H2O  (cytosol)
   Genes: g.32397.CDS.186

2. Isopentenyl-Diphosphate D-Isomerase, EC 5.3.3.2
   Isopentenyl diphosphate <-> Dimethylallyl diphosphate  (cytosol)
   Genes: g.32397.CDS.697 or g.32397.CDS.3258

3. Mevalonate Kinase (ATP) Cytosol
   ATP + (R)-mevalonate -> (R)-5-phosphonatomevalonate(3-) + ADP + H+  (cytosol)
   Genes: g.32397.CDS.1858 or g.32397.CDS.1331 or g.32397.CDS.5827 or g.32397.CDS.5676